Lipid metabolism > lipid degradation > fatty acid degradation > alternative beta-oxidation
Zoysia japonica ssp. nagirizaki, MapMan bin assignment (PLAZA 5.0)

Identifier: 5.7.3.3
Parent bin: Lipid metabolism > lipid degradation > fatty acid degradation
Child terms with annotated genes: Lipid metabolism > lipid degradation > fatty acid degradation > alternative beta-oxidation > monofunctional enoyl-CoA hydratase (1); Lipid metabolism > lipid degradation > fatty acid degradation > alternative beta-oxidation > monofunctionial hydroxyacyl-CoA dehydrogenase (1)

Lipid metabolism > lipid degradation > fatty acid degradation > alternative beta-oxidation > monofunctional enoyl-CoA hydratase (1):
Zjn_sc00050.1.g00050.1.sm.mkhc

Lipid metabolism > lipid degradation > fatty acid degradation > alternative beta-oxidation > monofunctionial hydroxyacyl-CoA dehydrogenase (1):
- Zjn_sc00001.1.g01030.1.am.mkhc
